phosphatidylcholine biosynthesis II

Organism: Zea mays CML333
Source: MaizeGDB_E2P2_CML333 E2P2 pathway table (computationally predicted pathway/genome database)

Identifier: PWY4FS-2
Pathway class: Phosphatidylcholine Biosynthesis
Evidence in the reference record: experimental
References: PMID 11115895, 16666464, 16666397, 7998981

Summary (from the reference record of this pathway):
Phosphatidylcholine is one of the major constituents of membrane phospholipids (see superpathway of phospholipid biosynthesis II (plants)). The phosphatidylcholine biosynthetic pathways vary among different organisms. There are at least four alternative routes have been reported in plants. Two additional routes were reported in animals[PMID 438165] and bacteria[PMID 10858449]. 1) The Kennedy pathway (phosphatidylcholine biosynthesis I) depends on choline kinase and on the availability of choline. 2) The second pathway (depicted here) depends on three consecutive N-methylation steps that are carried out on phospho-bases, phosphoethanolamine, phospho-N-methylethanolamine, and phospho-N-dimethylethanolamine. 3) The third pathway (phosphatidylcholine biosynthesis III) depends on an initial N-methylation with phospho-base phosphoethanolamine, and followed by two downstream N-methylations on phosphatidyl-bases, phosphatidyl-N-methylethanolamine and phosphatidyl-N-dimethylethanolamine. In plants, phosphatidyl-N-methylethanolamine is believed to be derived from CDP-methylethanolamine, whereas in animals, it is a direct methylation product from phosphatidylethanolamine[PMID 438165]. 4) The forth pathway (phosphatidylcholine biosynthesis IV) depends on two N-methylations with phospho-base phosphoethanolamine and phospho-N-methylethanolamine, followed by a downstream N-methylation on phosphatidyl-base phosphatidyl-N-dimethylethanolamine. Radio tracer experiments with crude cell extracts suggested such a pathway in Lemna and carrot[PMID 16666464], but not in soybean. An Arabidopsis gene (AtNMT1) was isolated through functional complementation of a yeast mutant deficient in phosphatidylcholine. Assay of the AtNMT1 recombinant enzyme indicated that it catalyzes three sequential methylations of phosphoethanolamine to form phosphocholine[PMID 11115895].

Reaction steps:
1. S-adenosyl-L-methionine + O-phosphoethanolamine => H+ + S-adenosyl-L-homocysteine + N-methylethanolamine phosphate (EC 2.1.1.103; 2.1.1.103-RXN)
   enzyme: phosphoethanolamine N-methyltransferase, encoded by Zm00026ab045770, Zm00026ab108910, Zm00026ab149010, Zm00026ab150060, Zm00026ab156910, Zm00026ab224410, Zm00026ab226280, Zm00026ab297850, Zm00026ab322270, Zm00026ab344660, Zm00026ab349410, Zm00026ab357880, Zm00026ab364210, Zm00026ab370440
2. S-adenosyl-L-methionine + N-methylethanolamine phosphate => H+ + N-dimethylethanolamine phosphate + S-adenosyl-L-homocysteine (EC 2.1.1.103; RXN-5642)
   no enzyme is linked to this step in the database
3. S-adenosyl-L-methionine + N-dimethylethanolamine phosphate => H+ + phosphocholine + S-adenosyl-L-homocysteine (EC 2.1.1.103; RXN-5643)
   no enzyme is linked to this step in the database
4. H+ + phosphocholine + CTP => CDP-choline + diphosphate (EC 2.7.7.15; 2.7.7.15-RXN)
   enzyme: choline-phosphate cytidylyltransferase, encoded by Zm00026ab005390, Zm00026ab024730, Zm00026ab137720, Zm00026ab173870, Zm00026ab214900, Zm00026ab235770, Zm00026ab384200, Zm00026ab418290
5. a 1,2-diacyl-sn-glycerol + CDP-choline => a phosphatidylcholine + CMP + H+ (EC 2.7.8.2; RXN-5781)
   enzyme: diacylglycerol cholinephosphotransferase, encoded by Zm00026ab232800, Zm00026ab279530, Zm00026ab281780, Zm00026ab388950

Genes (26): Zm00026ab045770, Zm00026ab108910, Zm00026ab149010, Zm00026ab150060, Zm00026ab156910, Zm00026ab224410, Zm00026ab226280, Zm00026ab297850, Zm00026ab322270, Zm00026ab344660, Zm00026ab349410, Zm00026ab357880, Zm00026ab364210, Zm00026ab370440, Zm00026ab005390, Zm00026ab024730, Zm00026ab137720, Zm00026ab173870, Zm00026ab214900, Zm00026ab235770, Zm00026ab384200, Zm00026ab418290, Zm00026ab232800, Zm00026ab279530, Zm00026ab281780, Zm00026ab388950
